A KEGG organism pathway
Organism: Fusobacterium animalis 7_1 (Prokaryotes > Bacteria > Fusobacteriota > Fusobacterium)
The steps and any description are KEGG's general ones. This genome's genes are matched to them by orthology.

[Reaction sequence 1 (genes listed for only part of it)]
Step 1: GTP => Formamidopyrimidine nucleoside triphosphate. GTP + H2O <=> Formamidopyrimidine nucleoside triphosphate (R00428, EC 3.5.4.16). Catalysed by GTP cyclohydrolase IA: FSDG_02296; GTP cyclohydrolase I: FSDG_00144.
Step 2: Formamidopyrimidine nucleoside triphosphate => 2,5-Diaminopyrimidine nucleoside triphosphate. Formamidopyrimidine nucleoside triphosphate + H2O <=> 2,5-Diaminopyrimidine nucleoside triphosphate + Formate (R05046, EC 3.5.4.16). Catalysed by GTP cyclohydrolase IA: FSDG_02296; GTP cyclohydrolase I: FSDG_00144.
Step 3: 2,5-Diaminopyrimidine nucleoside triphosphate <=> 2,5-Diamino-6-(5'-triphosphoryl-3',4'-trihydroxy-2'-oxopentyl)-amino-4-oxopyrimidine (R05048, EC 3.5.4.16). Catalysed by GTP cyclohydrolase IA: FSDG_02296; GTP cyclohydrolase I: FSDG_00144.
Step 4: 2,5-Diamino-6-(5'-triphosphoryl-3',4'-trihydroxy-2'-oxopentyl)-amino-4-oxopyrimidine => 7,8-Dihydroneopterin 3'-triphosphate. 7,8-Dihydroneopterin 3'-triphosphate + H2O <=> 2,5-Diamino-6-(5'-triphosphoryl-3',4'-trihydroxy-2'-oxopentyl)-amino-4-oxopyrimidine (R04639, EC 3.5.4.16). Catalysed by GTP cyclohydrolase IA: FSDG_02296; GTP cyclohydrolase I: FSDG_00144.
Step 5: 7,8-Dihydroneopterin 3'-triphosphate => Dihydroneopterin phosphate. Reaction R04638. No gene is listed for this step.
Step 6: Dihydroneopterin phosphate => 7,8-Dihydroneopterin. Reaction R04621. No gene is listed for this step.
Step 7: 7,8-Dihydroneopterin => 6-(Hydroxymethyl)-7,8-dihydropterin. 7,8-Dihydroneopterin <=> Glycolaldehyde + 6-(Hydroxymethyl)-7,8-dihydropterin (R03504, EC 4.1.2.25). Catalysed by dihydroneopterin aldolase / 2-amino-4-hydroxy-6-hydroxymethyldihydropteridine diphosphokinase: FSDG_02297.
Step 8: 6-(Hydroxymethyl)-7,8-dihydropterin => 6-Hydroxymethyl-7,8-dihydropterin diphosphate. ATP + 6-(Hydroxymethyl)-7,8-dihydropterin <=> AMP + 6-Hydroxymethyl-7,8-dihydropterin diphosphate (R03503, EC 2.7.6.3). Catalysed by dihydroneopterin aldolase / 2-amino-4-hydroxy-6-hydroxymethyldihydropteridine diphosphokinase: FSDG_02297.
Step 9: From the product of step 7: 6-(Hydroxymethyl)-7,8-dihydropterin => Dihydropteroate. 6-(Hydroxymethyl)-7,8-dihydropterin + 4-Aminobenzoate <=> Dihydropteroate + H2O (R03066, EC 2.5.1.15). Catalysed by dihydropteroate synthase: FSDG_02298.
Step 10: From the product of step 8: 6-Hydroxymethyl-7,8-dihydropterin diphosphate => Dihydropteroate. 6-Hydroxymethyl-7,8-dihydropterin diphosphate + 4-Aminobenzoate <=> Diphosphate + Dihydropteroate (R03067, EC 2.5.1.15). Catalysed by dihydropteroate synthase: FSDG_02298.
Step 11: Dihydropteroate => Dihydrofolate. ATP + Dihydropteroate + L-Glutamate <=> ADP + Orthophosphate + Dihydrofolate (R02237, EC 6.3.2.12, 6.3.2.17). Catalysed by dihydrofolate synthase / folylpolyglutamate synthase: FSDG_00449.
Step 12: Dihydrofolate <=> Tetrahydrofolate. Tetrahydrofolate + NAD+ <=> Dihydrofolate + NADH + H+ (R00936, EC 1.5.1.3). Catalysed by dihydrofolate reductase: FSDG_01326. Alternatively: Tetrahydrofolate + NADP+ <=> Dihydrofolate + NADPH + H+ (R00939, EC 1.5.1.3). Catalysed by dihydrofolate reductase: FSDG_01326.

[Further reactions]
  GTP => 2,5-Diamino-6-(5-phospho-D-ribosylamino)pyrimidin-4(3H)-one. GTP + 4 H2O <=> Formate + 2,5-Diamino-6-(5-phospho-D-ribosylamino)pyrimidin-4(3H)-one + 2 Orthophosphate (R00425, EC 3.5.4.25). Catalysed by 3,4-dihydroxy 2-butanone 4-phosphate synthase / GTP cyclohydrolase II: FSDG_01681.
  Dihydrofolate <=> Folate. Dihydrofolate + NAD+ <=> Folate + NADH + H+ (R02235, EC 1.5.1.3). Catalysed by dihydrofolate reductase: FSDG_01326.
  Folate => Tetrahydrofolate. Tetrahydrofolate + 2 NAD+ <=> Folate + 2 NADH + 2 H+ (R00937, EC 1.5.1.3). Catalysed by dihydrofolate reductase: FSDG_01326.
  Tetrahydrofolate <=> THF-L-glutamate. ATP + Tetrahydrofolate + L-Glutamate <=> ADP + Orthophosphate + THF-L-glutamate (R00942, EC 6.3.2.17). Catalysed by dihydrofolate synthase / folylpolyglutamate synthase: FSDG_00449.
  Folate => Tetrahydrofolate. Tetrahydrofolate + 2 NADP+ <=> Folate + 2 NADPH + 2 H+ (R00940, EC 1.5.1.3). Catalysed by dihydrofolate reductase: FSDG_01326.
  Dihydrofolate <=> Folate. Dihydrofolate + NADP+ <=> Folate + NADPH + H+ (R02236, EC 1.5.1.3). Catalysed by dihydrofolate reductase: FSDG_01326.
  7,8-Dihydrobiopterin => Tetrahydrobiopterin. Tetrahydrobiopterin + NADP+ <=> 7,8-Dihydrobiopterin + NADPH + H+ (R11765, EC 1.5.1.3). Catalysed by dihydrofolate reductase: FSDG_01326.
  Chorismate => 4-Amino-4-deoxychorismate. Chorismate + L-Glutamine <=> 4-Amino-4-deoxychorismate + L-Glutamate (R01716, EC 2.6.1.85). Catalysed by para-aminobenzoate synthetase component II: FSDG_02338; para-aminobenzoate synthetase component I: FSDG_02339.
  4-Amino-4-deoxychorismate => 4-Aminobenzoate. 4-Amino-4-deoxychorismate <=> 4-Aminobenzoate + Pyruvate (R05553, EC 4.1.3.38). Catalysed by 4-amino-4-deoxychorismate lyase: FSDG_02340.
  THF-polyglutamate <=> THF-polyglutamate. ATP + THF-polyglutamate(n) + L-Glutamate <=> ADP + Orthophosphate + THF-polyglutamate(n+1) (R04241, EC 6.3.2.17). Catalysed by dihydrofolate synthase / folylpolyglutamate synthase: FSDG_00449.

[Compounds on the reference map, across all species]
GTP; Tetrahydrofolate; 5-Phospho-alpha-D-ribose 1-diphosphate; 4-Hydroxybenzoate; Chorismate; Glycolaldehyde; Dihydrobiopterin; Tetrahydrobiopterin; Dihydrofolate; Folate; 4-Aminobenzoate; Sepiapterin; Dihydropteroate; 5,6,7,8-Tetrahydromethanopterin; 6-(Hydroxymethyl)-7,8-dihydropterin; 2,5-Diamino-6-(5-phospho-D-ribosylamino)pyrimidin-4(3H)-one; Pyrimidodiazepine; 7,8-Dihydrobiopterin; THF-polyglutamate; 6-Pyruvoyltetrahydropterin; 6-Lactoyl-5,6,7,8-tetrahydropterin; 6-Hydroxymethyl-7,8-dihydropterin diphosphate; 7,8-Dihydroneopterin; 7,8-Dihydroneopterin 3'-triphosphate; Formamidopyrimidine nucleoside triphosphate; 2,5-Diaminopyrimidine nucleoside triphosphate; Molybdopterin; Dihydroneopterin phosphate; Neopterin; 7,8-Dihydromethanopterin; 2,5-Diamino-6-(5'-triphosphoryl-3',4'-trihydroxy-2'-oxopentyl)-amino-4-oxopyrimidine; Biopterin; THF-L-glutamate; 4-Amino-4-deoxychorismate; 4a-Hydroxytetrahydrobiopterin; 7-Cyano-7-carbaguanine; 7-Aminomethyl-7-carbaguanine; Molybdoenzyme molybdenum cofactor; Precursor Z; Tetrahydrosarcinapterin; Adenylated molybdopterin; Guanylyl molybdenum cofactor; 6-Carboxy-5,6,7,8-tetrahydropterin; 7-Carboxy-7-carbaguanine; L-threo-Tetrahydrobiopterin; 4-(beta-D-Ribofuranosyl)aniline 5'-phosphate; N-[(7,8-Dihydropterin-6-yl)methyl]-4-(beta-D-ribofuranosyl)aniline 5'-phosphate; 7,8-Dihydroneopterin 2'-phosphate; 7,8-Dihydroneopterin 2',3'-cyclic phosphate; 5,6,7,8-Tetrahydromonapterin; 7,8-Dihydromonapterin; 7,8-Dihydroxanthopterin; 7,8-Dihydromonapterin 3'-triphosphate; 4-(beta-D-Ribofuranosyl)phenol 5'-phosphate; (8S)-3',8-Cyclo-7,8-dihydroguanosine 5'-triphosphate; Cytidylyl molybdenum cofactor; Thio-molybdenum cofactor; 6-(1'-Hydroxy-2'-oxopropyl)-tetrahydropterin

This pathway is Folate biosynthesis - Fusobacterium animalis 7_1.
KEGG pathway fne00790
Class: Metabolism > Metabolism of cofactors and vitamins

[Related pathways]
  Purine metabolism; Benzoate degradation; Phenylalanine, tyrosine and tryptophan biosynthesis; One carbon pool by folate; Methane metabolism
